UDP-alpha-D-xylose biosynthesis in Saccharothrix carnea

Class: Nucleotide-sugar biosynthesis. Proteins placed by automatic annotation (unreviewed entries).

Other members. Genes: B0I31_108297 (A0A2P8I5V2)
